Peptidoglycan biosynthesis in Halomonas korlensis

Class: Cell wall biogenesis. Proteins placed by automatic annotation (unreviewed entries).

Member: D-alanine--D-alanine ligase (EC 6.3.2.4). Genes: ddl (SAMN04487955_11362, A0A1I7JY52)
  2 D-alanine + ATP = D-alanyl-D-alanine + ADP + phosphate + H(+) [RHEA:11224]
Member: UDP-N-acetylmuramate dehydrogenase (EC 1.3.1.98). Genes: murB (SAMN04487955_11384, A0A1I7JYU0)
  UDP-N-acetyl-alpha-D-muramate + NADP(+) = UDP-N-acetyl-3-O-(1-carboxyvinyl)-alpha-D-glucosamine + NADPH + H(+) [RHEA:12248]
Member: glutamate racemase (EC 5.1.1.3). Genes: murI (SAMN04487955_10229, A0A1I7FVH5)
  L-glutamate = D-glutamate [RHEA:12813]
Member: UDP-N-acetylmuramoyl-L-alanine--D-glutamate ligase (EC 6.3.2.9). Genes: murD (SAMN04487955_11358, A0A1I7JY01)
  UDP-N-acetyl-alpha-D-muramoyl-L-alanine + D-glutamate + ATP = UDP-N-acetyl-alpha-D-muramoyl-L-alanyl-D-glutamate + ADP + phosphate + H(+) [RHEA:16429]
Member: UDP-N-acetylglucosamine 1-carboxyvinyltransferase (EC 2.5.1.7). Genes: murA (SAMN04487955_11332, A0A1I7JXD5)
  phosphoenolpyruvate + UDP-N-acetyl-alpha-D-glucosamine = UDP-N-acetyl-3-O-(1-carboxyvinyl)-alpha-D-glucosamine + phosphate [RHEA:18681]
Member: UDP-N-acetylmuramate--L-alanine ligase (EC 6.3.2.8). Genes: murC (SAMN04487955_11361, A0A1I7JY57)
  UDP-N-acetyl-alpha-D-muramate + L-alanine + ATP = UDP-N-acetyl-alpha-D-muramoyl-L-alanine + ADP + phosphate + H(+) [RHEA:23372]
Member: UDP-N-acetylmuramoyl-L-alanyl-D-glutamate--2,6-diaminopimelate ligase (EC 6.3.2.13). Genes: murE (SAMN04487955_11355, A0A1I7JXZ2)
  UDP-N-acetyl-alpha-D-muramoyl-L-alanyl-D-glutamate + meso-2,6-diaminopimelate + ATP = UDP-N-acetyl-alpha-D-muramoyl-L-alanyl-gamma-D-glutamyl-meso-2,6-diaminopimelate + ADP + phosphate + H(+) [RHEA:23676]
Member: peptidoglycan glycosyltransferase (EC 2.4.99.28). Genes: mrdB (SAMN04487955_101418, A0A1I7FE17), SAMN04487955_104174 (A0A1I7HDC9), mtgA (SAMN04487955_1102, A0A1I7JCU0), ftsW (SAMN04487955_11359, A0A1I7JY15)
  [GlcNAc-(1->4)-Mur2Ac(oyl-L-Ala-gamma-D-Glu-L-Lys-D-Ala-D-Ala)](n)-di-trans,octa-cis-undecaprenyl diphosphate + beta-D-GlcNAc-(1->4)-Mur2Ac(oyl-L-Ala-gamma-D-Glu-L-Lys-D-Ala-D-Ala)-di-trans,octa-cis-undecaprenyl diphosphate = [GlcNAc-(1->4)-Mur2Ac(oyl-L-Ala-gamma-D-Glu-L-Lys-D-Ala-D-Ala)](n+1)-di-trans,octa-cis-undecaprenyl diphosphate + di-trans,octa-cis-undecaprenyl diphosphate + H(+) [RHEA:23708]
Member: UDP-N-acetylmuramoyl-tripeptide--D-alanyl-D-alanine ligase (EC 6.3.2.10). Genes: murF (SAMN04487955_11356, A0A1I7JY31)
  D-alanyl-D-alanine + UDP-N-acetyl-alpha-D-muramoyl-L-alanyl-gamma-D-glutamyl-meso-2,6-diaminopimelate + ATP = UDP-N-acetyl-alpha-D-muramoyl-L-alanyl-gamma-D-glutamyl-meso-2,6-diaminopimeloyl-D-alanyl-D-alanine + ADP + phosphate + H(+) [RHEA:28374]
Member: phospho-N-acetylmuramoyl-pentapeptide-transferase (EC 2.7.8.13). Genes: mraY (SAMN04487955_11357, A0A1I7JY40)
  UDP-N-acetyl-alpha-D-muramoyl-L-alanyl-gamma-D-glutamyl-meso-2,6-diaminopimeloyl-D-alanyl-D-alanine + di-trans,octa-cis-undecaprenyl phosphate = di-trans,octa-cis-undecaprenyl diphospho-N-acetyl-alpha-D-muramoyl-L-alanyl-D-glutamyl-meso-2,6-diaminopimeloyl-D-alanyl-D-alanine + UMP [RHEA:28386]
Member: undecaprenyldiphospho-muramoylpentapeptide beta-N-acetylglucosaminyltransferase (EC 2.4.1.227). Genes: murG (SAMN04487955_11360, A0A1I7JY94)
  di-trans,octa-cis-undecaprenyl diphospho-N-acetyl-alpha-D-muramoyl-L-alanyl-D-glutamyl-meso-2,6-diaminopimeloyl-D-alanyl-D-alanine + UDP-N-acetyl-alpha-D-glucosamine = di-trans,octa-cis-undecaprenyl diphospho-[N-acetyl-alpha-D-glucosaminyl-(1->4)]-N-acetyl-alpha-D-muramoyl-L-alanyl-D-glutamyl-meso-2,6-diaminopimeloyl-D-alanyl-D-alanine + UDP + H(+) [RHEA:31227]
Other members. Genes: SAMN04487955_101230 (A0A1I7F4K6), SAMN04487955_101399 (A0A1I7FCP8), SAMN04487955_101397 (A0A1I7FCU0), SAMN04487955_101415 (A0A1I7FDR2), mrdA (SAMN04487955_101419, A0A1I7FDW2), SAMN04487955_102107 (A0A1I7FYS2), SAMN04487955_106193 (A0A1I7IC28), ftsI (SAMN04487955_11354, A0A1I7JY78), murJ (SAMN04487955_11424, A0A1I7K288)
